Siroheme biosynthesis in Streptosporangium album

Class: Porphyrin-containing compound metabolism. Proteins placed by automatic annotation (unreviewed entries).

Sub-pathway: sirohydrochlorin from precorrin-2
Step 1 of 1: precorrin-2 dehydrogenase (EC 1.3.1.76). Genes: FHR32_000766 (A0A7W7RRY3)
  precorrin-2 + NAD(+) = sirohydrochlorin + NADH + 2 H(+) [RHEA:15613]
